Gluconeogenesis in Campylobacter rectus RM3267

Class: Carbohydrate biosynthesis. Proteins placed by automatic annotation (unreviewed entries).

Member: glucose-6-phosphate isomerase (EC 5.3.1.9). Genes: pgi (CAMRE0001_1195, B9D0J1)
  alpha-D-glucose 6-phosphate = beta-D-fructose 6-phosphate [RHEA:11816]
Member: triose-phosphate isomerase (EC 5.3.1.1). Genes: tpiA (CAMRE0001_1699, B9CZB3)
  D-glyceraldehyde 3-phosphate = dihydroxyacetone phosphate [RHEA:18585]
Member: phosphoenolpyruvate carboxykinase (ATP) (EC 4.1.1.49). Genes: pckA (CAMRE0001_3298, B9D5S0)
  oxaloacetate + ATP = phosphoenolpyruvate + ADP + CO2 [RHEA:18617]
